Peptidoglycan recycling in Vibrio ezurae NBRC 102218

Class: Cell wall biogenesis. Proteins placed by automatic annotation (unreviewed entries).

Member: N-acetylglucosamine kinase (EC 2.7.1.59). Genes: nagK (VEZ01S_17_00350, U3CN67)
  N-acetyl-D-glucosamine + ATP = N-acetyl-D-glucosamine 6-phosphate + ADP + H(+) [RHEA:17417]
Member: anhydro-N-acetylmuramic acid kinase (EC 2.7.1.170). Genes: anmK (VEZ01S_39_00350, U3B5N6)
  1,6-anhydro-N-acetyl-beta-muramate + ATP + H2O = N-acetyl-D-muramate 6-phosphate + ADP + H(+) [RHEA:24952]
Member: N-acetylmuramic acid 6-phosphate etherase (EC 4.2.1.126). Genes: murQ (VEZ01S_39_00340, U3ALF5)
  N-acetyl-D-muramate 6-phosphate + H2O = N-acetyl-D-glucosamine 6-phosphate + (R)-lactate [RHEA:26410]
Member: UDP-N-acetylmuramate L-alanyl-gamma-D-glutamyl-meso-2,6-diaminoheptanedioate ligase (EC 6.3.2.45). Genes: mpl (VEZ01S_05_01540, U3AYG4)
  UDP-N-acetyl-alpha-D-muramate + L-alanyl-gamma-D-glutamyl-meso-2,6-diaminopimelate + ATP = UDP-N-acetyl-alpha-D-muramoyl-L-alanyl-gamma-D-glutamyl-meso-2,6-diaminopimelate + ADP + phosphate + H(+) [RHEA:29563]
Other members. Genes: nagZ (VEZ01S_39_00360, U3CRL3)
